Lelliottia_amnigena_S34_bc34_testmultiplegenomes (TheMEMOLab/SalmonMicrobialGenomeAtlas_SMGA): Phenylalanine metabolism
Organism: Lelliottia amnigena
13 reactions and 31 genes.

1. 3-deoxy-D-arabino-heptulosonate 7-phosphate synthetase, EC 2.5.1.54
   D-Erythrose 4-phosphate + H2O + Phosphoenolpyruvate => 2-Dehydro-3-deoxy-D-arabino-heptonate 7-phosphate + phosphate  (cytosol)
   Genes: Lelliottia_amnigena_S34_bc34__testmultiplegenomes.RAST.CDS.332 or Lelliottia_amnigena_S34_bc34__testmultiplegenomes.RAST.CDS.3301 or Lelliottia_amnigena_S34_bc34__testmultiplegenomes.RAST.CDS.331 or Lelliottia_amnigena_S34_bc34__testmultiplegenomes.RAST.CDS.1058

2. 3-dehydroquinate synthase, EC 4.2.3.4
   2-Dehydro-3-deoxy-D-arabino-heptonate 7-phosphate => 3-Dehydroquinate + phosphate  (cytosol)
   Genes: Lelliottia_amnigena_S34_bc34__testmultiplegenomes.RAST.CDS.4324 or Lelliottia_amnigena_S34_bc34__testmultiplegenomes.RAST.CDS.4323

3. 3-dehydroquinate dehydratase, irreversible, EC 4.2.1.10
   3-Dehydroquinate => 3-Dehydroshikimate + H2O  (cytosol)
   Genes: Lelliottia_amnigena_S34_bc34__testmultiplegenomes.RAST.CDS.4194

4. shikimate dehydrogenase, EC 1.1.1.25, 1.1.1.282
   3-Dehydroshikimate + H+ + NADPH <=> NADP+ + Shikimate  (cytosol)
   Genes: Lelliottia_amnigena_S34_bc34__testmultiplegenomes.RAST.CDS.4227

5. shikimate kinase, EC 2.7.1.71
   ATP + Shikimate => ADP + H+ + Shikimate 5-phosphate  (cytosol)
   Genes: (Lelliottia_amnigena_S34_bc34__testmultiplegenomes.RAST.CDS.5891 or Lelliottia_amnigena_S34_bc34__testmultiplegenomes.RAST.CDS.5890) or Lelliottia_amnigena_S34_bc34__testmultiplegenomes.RAST.CDS.4325

6. 3-phosphoshikimate 1-carboxyvinyltransferase, EC 2.5.1.19
   Phosphoenolpyruvate + Shikimate 5-phosphate <=> 5-O-(1-Carboxyvinyl)-3-phosphoshikimate + phosphate  (cytosol)
   Genes: Lelliottia_amnigena_S34_bc34__testmultiplegenomes.RAST.CDS.3300 or (Lelliottia_amnigena_S34_bc34__testmultiplegenomes.RAST.CDS.553 or Lelliottia_amnigena_S34_bc34__testmultiplegenomes.RAST.CDS.554)

7. chorismate synthase, EC 4.2.3.5
   5-O-(1-Carboxyvinyl)-3-phosphoshikimate => chorismate + phosphate  (cytosol)
   Genes: Lelliottia_amnigena_S34_bc34__testmultiplegenomes.RAST.CDS.3044 or Lelliottia_amnigena_S34_bc34__testmultiplegenomes.RAST.CDS.3045

8. chorismate mutase, EC 5.4.99.5
   chorismate => Prephenate  (cytosol)
   Genes: (Lelliottia_amnigena_S34_bc34__testmultiplegenomes.RAST.CDS.3300 or Lelliottia_amnigena_S34_bc34__testmultiplegenomes.RAST.CDS.3298) or Lelliottia_amnigena_S34_bc34__testmultiplegenomes.RAST.CDS.3298

9. prephenate dehydratase, EC 4.2.1.51, 4.2.1.91
   H+ + Prephenate => CO2 + H2O + keto-phenylpyruvate  (cytosol)
   Genes: (Lelliottia_amnigena_S34_bc34__testmultiplegenomes.RAST.CDS.3300 or Lelliottia_amnigena_S34_bc34__testmultiplegenomes.RAST.CDS.3298) or Lelliottia_amnigena_S34_bc34__testmultiplegenomes.RAST.CDS.3298

10. Phenylalanine Transaminase, EC 2.6.1.1, 2.6.1.5, 2.6.1.57
   2-Oxoglutarate + L-phenylalanine <=> L-glutamate + keto-phenylpyruvate  (cytosol)
   Genes: (Lelliottia_amnigena_S34_bc34__testmultiplegenomes.RAST.CDS.5164 or Lelliottia_amnigena_S34_bc34__testmultiplegenomes.RAST.CDS.5163) or Lelliottia_amnigena_S34_bc34__testmultiplegenomes.RAST.CDS.2708 or (Lelliottia_amnigena_S34_bc34__testmultiplegenomes.RAST.CDS.129 or Lelliottia_amnigena_S34_bc34__testmultiplegenomes.RAST.CDS.5994 or Lelliottia_amnigena_S34_bc34__testmultiplegenomes.RAST.CDS.1514 or Lelliottia_amnigena_S34_bc34__testmultiplegenomes.RAST.CDS.5497 or Lelliottia_amnigena_S34_bc34__testmultiplegenomes.RAST.CDS.5978 or Lelliottia_amnigena_S34_bc34__testmultiplegenomes.RAST.CDS.128 or Lelliottia_amnigena_S34_bc34__testmultiplegenomes.RAST.CDS.579 or Lelliottia_amnigena_S34_bc34__testmultiplegenomes.RAST.CDS.1513 or Lelliottia_amnigena_S34_bc34__testmultiplegenomes.RAST.CDS.1512)

11. 2-hydroxy-6-ketonona-2,4-dienedioic acid hydrolase, EC 3.7.1.14
   H2O + 2-Hydroxy-6-oxonona-2,4-diene-1,9-dioate => H+ + 2-Oxopent-4-enoate + Succinate  (cytosol)
   Genes: Lelliottia_amnigena_S34_bc34__testmultiplegenomes.RAST.CDS.5837

12. 2-hydroxy-6-ketononotrienedioate hydrolase, EC 3.7.1.14
   H2O + 2-hydroxy-6-ketononatrienedioate => Fumarate + H+ + 2-Oxopent-4-enoate  (cytosol)
   Genes: Lelliottia_amnigena_S34_bc34__testmultiplegenomes.RAST.CDS.5837

13. Quinate:pyrroloquinoline-quinone 5-oxidoreductase, EC 1.1.5.8, 1.1.99.25
   Pyrroloquinoline-quinone + Quinate => 3-Dehydroquinate + Reduced pyrroloquinoline-quinone  (cytosol)
   Genes: Lelliottia_amnigena_S34_bc34__testmultiplegenomes.RAST.CDS.1500